Organism: Mycobacterium aquaticum. Proteins placed by automatic annotation (unreviewed entries).

Member: diacylglycerol O-acyltransferase (EC 2.3.1.20). Genes: BST13_37260 (A0A1W9ZV06), BST13_29060 (A0A1X0ADW5), BST13_29095 (A0A1X0ADX9), BST13_27645 (A0A1X0AG54), BST13_27220 (A0A1X0AID2), BST13_17130 (A0A1X0AWP6), BST13_16675 (A0A1X0AXE6), BST13_00070 (A0A1X0BBU0)
  an acyl-CoA + a 1,2-diacyl-sn-glycerol = a triacyl-sn-glycerol + CoA [RHEA:10868]

Pathway: triacylglycerol biosynthesis (glycerolipid metabolism) in Mycobacterium aquaticum.
